Pathway: Other glycan degradation - Streptococcus parapneumoniae
KEGG pathway spam00511
Organism: Streptococcus parapneumoniae (Prokaryotes > Bacteria > Bacilli > Streptococcus)
The steps and any description are KEGG's general ones. This genome's genes are matched to them by orthology.
Only part of this genome's gene assignments is listed here.
Class: Metabolism > Glycan biosynthesis and metabolism

[Genes]
* nanA (SP4011_05350): sialidase-1 [K01186; EC 3.2.1.18]
* SP4011_21030: hypothetical protein [K01190; EC 3.2.1.23]
* SP4011_20910: alpha-mannosidase [K01191; EC 3.2.1.24]
